One subsystem of EMBL GEMs Actinoplanes regularis DSM 43151, a genome-scale metabolic model of Actinoplanes regularis DSM 43151: 10 reactions and 8 genes.
The model file names no subsystems; reactions are grouped by the subsystem or pathway that their identifiers have in BiGG, VMH, KEGG or MetaCyc, so a group may be only a fragment of its pathway.

reaction | equation | compartment | EC | gene rule | PMID
Acyl Carrier Protein Synthase | Coenzyme A + H2O => 2 H+ + Pantetheine 4'-phosphate + Adenosine 3',5'-bisphosphate | cytosol | 3.6.1.- | WP_089295007.1 | -
Futalosine synthase | Chorismate + H+ + IMP + Phosphoenolpyruvate => CO2 + 2 Phosphate + Pyruvate + Futalosine | cytosol | - | WP_089295940.1 | -
Futalosine hydrolase | H2O + Futalosine => Hypoxanthine + De-hypoxanthine futalosine | cytosol | 3.2.2.26 | - | -
Dehypoxanthinylfutalosine cyclase | 2 S-Adenosyl-L-methionine + 2 Flavodoxin reduced + De-hypoxanthine futalosine => 2 5'-Deoxyadenosine + 2 Flavodoxin semi oxidized + 2 L-Methionine + Cyclic de-hypoxanthine futalosine | cytosol | - | WP_089295926.1 or WP_089295945.1 | -
1,4-dihydroxy-6-naphthoate synthase | Cyclic de-hypoxanthine futalosine => 1,4-Dihydroxy-2-naphthoate + D-Glyceraldehyde | cytosol | - | WP_089296034.1 | -
Hydroxymethylpyrimidine kinase (CTP) | 4-Amino-5-hydroxymethyl-2-methylpyrimidine + CTP => 4-Amino-2-methyl-5-phosphomethylpyrimidine + CDP + H+ | cytosol | - | WP_089293189.1 | -
Hydroxymethylpyrimidine kinase (UTP) | 4-Amino-5-hydroxymethyl-2-methylpyrimidine + UTP => 4-Amino-2-methyl-5-phosphomethylpyrimidine + H+ + UDP | cytosol | - | WP_089293189.1 | -
Hydroxymethylpyrimidine kinase (GTP) | 4-Amino-5-hydroxymethyl-2-methylpyrimidine + GTP => 4-Amino-2-methyl-5-phosphomethylpyrimidine + GDP + H+ | cytosol | - | WP_089293189.1 | -
2C-methyl-D-erythritol 2,4 cyclodiphosphate dehydratase | 2-C-methyl-D-erythritol 2,4-cyclodiphosphate + H+ + Ferredoxin (reduced form 4:2) => 1-hydroxy-2-methyl-2-(E)-butenyl 4-diphosphate + H2O + Ferredoxin (oxidized form 4:2) | cytosol | - | WP_089291815.1 | -
Phosphopantothenate-cysteine ligase | D-4'-Phosphopantothenate + CTP + L-Cysteine => N-((R)-4-Phosphopantothenoyl)-L-cysteine + CDP + H+ + Phosphate | cytosol | 6.3.2.5 | WP_089296832.1 | -

Subsystem: Vitamins and Cofactor Biosynthesis